XMP biosynthesis via de novo pathway in Devosia epidermidihirudinis

Class: Purine metabolism. Proteins placed by automatic annotation (unreviewed entries).

Sub-pathway: XMP from IMP
Step 1 of 1: IMP dehydrogenase (EC 1.1.1.205). Genes: guaB (WH87_06090, A0A0F5QI73)
  IMP + NAD(+) + H2O = XMP + NADH + H(+) [RHEA:11708]
